D-glycero-D-manno-heptose 7-phosphate biosynthesis in Phytopseudomonas straminea

Class: Carbohydrate biosynthesis. Proteins placed by automatic annotation (unreviewed entries).

Sub-pathway: D-glycero-alpha-D-manno-heptose 7-phosphate and D-glycero-beta-D-manno-heptose 7-phosphate from sedoheptulose 7-phosphate
Step 1 of 1: D-sedoheptulose-7-phosphate isomerase (EC 5.3.1.28). Genes: gmhA (SAMN05216372_102354, A0A1I1T7K2), gmhA (SAMN05216372_104370, A0A1I1VI23)
  2 D-sedoheptulose 7-phosphate = D-glycero-alpha-D-manno-heptose 7-phosphate + D-glycero-beta-D-manno-heptose 7-phosphate [RHEA:27489]
